# N-Glycan biosynthesis - Ciona intestinalis (yellow sea squirt)
KEGG pathway cin00510
Organism: Ciona intestinalis (yellow sea squirt) (Eukaryotes > Animals > other Chordates > Tunicates)
Projected from a reference pathway through KEGG orthologs, so not all of it need apply to this organism.
Class: Metabolism > Glycan biosynthesis and metabolism

[N-glycan precursor biosynthesis (module M00055, complete in this genome)]
Step 1: Dolichyl phosphate => N-Acetyl-D-glucosaminyldiphosphodolichol. UDP-N-acetyl-alpha-D-glucosamine + Dolichyl phosphate <=> UMP + N-Acetyl-D-glucosaminyldiphosphodolichol (R05969, EC 2.7.8.15). Catalysed by UDP-N-acetylglucosamine--dolichyl-phosphate N-acetylglucosaminephosphotransferase: 100185972.
Step 2: N-Acetyl-D-glucosaminyldiphosphodolichol => N,N'-Chitobiosyldiphosphodolichol. UDP-N-acetyl-D-glucosamine + N-Acetyl-D-glucosaminyldiphosphodolichol <=> UDP + N,N'-Chitobiosyldiphosphodolichol (R05970, EC 2.4.1.141). Catalysed by beta-1,4-N-acetylglucosaminyltransferase: 100181785; beta-1,4-N-acetylglucosaminyltransferase: 101242566.
Step 3: N,N'-Chitobiosyldiphosphodolichol => (GlcNAc)2 (Man)1 (PP-Dol)1. GDP-D-mannose + N,N'-Chitobiosyldiphosphodolichol <=> GDP + G00003 (R05972, EC 2.4.1.142). Catalysed by beta-1,4-mannosyltransferase: 100177331.
Step 4: (GlcNAc)2 (Man)1 (PP-Dol)1 => (GlcNAc)2 (Man)2 (PP-Dol)1. GDP-D-mannose + G00003 <=> GDP + G00004 (R05973, EC 2.4.1.132). Catalysed by alpha-1,3/alpha-1,6-mannosyltransferase: 100180226.
Step 5: (GlcNAc)2 (Man)2 (PP-Dol)1 => (GlcNAc)2 (Man)3 (PP-Dol)1. GDP-D-mannose + G00004 <=> GDP + G00005 (R06238, EC 2.4.1.257). Catalysed by alpha-1,3/alpha-1,6-mannosyltransferase: 100180226.
Step 6: (GlcNAc)2 (Man)3 (PP-Dol)1 => (GlcNAc)2 (Man)4 (PP-Dol)1. G00005 + GDP-D-mannose <=> G10526 + GDP (R06127, EC 2.4.1.131). Catalysed by alpha-1,2-mannosyltransferase: 100180498.
Step 7: (GlcNAc)2 (Man)4 (PP-Dol)1 => (GlcNAc)2 (Man)5 (PP-Dol)1. G10526 + GDP-D-mannose <=> G00006 + GDP (R06128, EC 2.4.1.131). Catalysed by alpha-1,2-mannosyltransferase: 100180498.
Step 8: (GlcNAc)2 (Man)5 (PP-Dol)1 => (GlcNAc)2 (Man)6 (PP-Dol)1. Dolichyl phosphate D-mannose + G00006 <=> Dolichyl phosphate + G10595 (R06258, EC 2.4.1.258). Catalysed by alpha-1,3-mannosyltransferase: 100176327.
Step 9: (GlcNAc)2 (Man)6 (PP-Dol)1 => (GlcNAc)2 (Man)7 (PP-Dol)1. Dolichyl phosphate D-mannose + G10595 <=> Dolichyl phosphate + G10596 (R06259, EC 2.4.1.259). Catalysed by alpha-1,2-mannosyltransferase: 100176497.
Step 10: (GlcNAc)2 (Man)7 (PP-Dol)1 => (GlcNAc)2 (Man)8 (PP-Dol)1. Dolichyl phosphate D-mannose + G10596 <=> Dolichyl phosphate + G10597 (R06260, EC 2.4.1.260). Catalysed by alpha-1,6-mannosyltransferase: 100177471.
Step 11: (GlcNAc)2 (Man)8 (PP-Dol)1 => (GlcNAc)2 (Man)9 (PP-Dol)1. Dolichyl phosphate D-mannose + G10597 <=> Dolichyl phosphate + G00007 (R06261, EC 2.4.1.261). Catalysed by alpha-1,2-mannosyltransferase: 100176497.
Step 12: From the substrate of step 1: Dolichyl phosphate => Dolichyl beta-D-glucosyl phosphate. UDP-glucose + Dolichyl phosphate <=> UDP + Dolichyl beta-D-glucosyl phosphate (R01005, EC 2.4.1.117). Catalysed by dolichyl-phosphate beta-glucosyltransferase: 100183398.
Step 13: Dolichyl beta-D-glucosyl phosphate + (GlcNAc)2 (Man)9 (PP-Dol)1 => (Glc)1 (GlcNAc)2 (Man)9 (PP-Dol)1. Dolichyl D-glucosyl phosphate + G00007 <=> Dolichyl phosphate + G10598 (R06262, EC 2.4.1.267). Catalysed by alpha-1,3-glucosyltransferase: 100177063.
Step 14: (Glc)1 (GlcNAc)2 (Man)9 (PP-Dol)1 => (Glc)2 (GlcNAc)2 (Man)9 (PP-Dol)1. Dolichyl D-glucosyl phosphate + G10598 <=> Dolichyl phosphate + G10599 (R06263, EC 2.4.1.265). Catalysed by alpha-1,3-glucosyltransferase: 101242594.
Step 15: (Glc)2 (GlcNAc)2 (Man)9 (PP-Dol)1 => (Glc)3 (GlcNAc)2 (Man)9 (PP-Dol)1. Dolichyl D-glucosyl phosphate + G10599 <=> Dolichyl phosphate + G00008 (R06264, EC 2.4.1.256). Catalysed by alpha-1,2-glucosyltransferase: 100184563.

[N-glycan precursor trimming (module M00073, complete in this genome)]
Step 1: (Glc)3 (GlcNAc)2 (Man)9 (Asn)1 => (Glc)2 (GlcNAc)2 (Man)9 (Asn)1. H2O + G00009 <=> beta-D-Glucose + G00171 (R05979, EC 3.2.1.106). Catalysed by mannosyl-oligosaccharide glucosidase: 100183132.
Step 2: (Glc)2 (GlcNAc)2 (Man)9 (Asn)1 => (Glc)1 (GlcNAc)2 (Man)9 (Asn)1. H2O + G00171 <=> D-Glucose + G00010 (R05980, EC 3.2.1.207). Catalysed by mannosyl-oligosaccharide alpha-1,3-glucosidase: 100184247.
Step 3: (Glc)1 (GlcNAc)2 (Man)9 (Asn)1 => (GlcNAc)2 (Man)9 (Asn)1. H2O + G00010 <=> D-Glucose + G00011 (R05981, EC 3.2.1.207). Catalysed by mannosyl-oligosaccharide alpha-1,3-glucosidase: 100184247.
Step 4: (GlcNAc)2 (Man)9 (Asn)1 => (GlcNAc)2 (Man)8 (Asn)1. H2O + G00011 <=> D-Mannose + G10694 (R06722, EC 3.2.1.209). Catalysed by endoplasmic reticulum Man9GlcNAc2 1,2-alpha-mannosidase: 100180827.
Step 5: (GlcNAc)2 (Man)8 (Asn)1 => (GlcNAc)2 (Man)5 (Asn)1. G10694 + 3 H2O <=> G00012 + 3 D-Mannose (R12479, EC 3.2.1.113). Catalysed by mannosyl-oligosaccharide alpha-1,2-mannosidase: 100185200.

[N-glycan biosynthesis, complex type (module M00075, partly present)]
Step 1: (GlcNAc)3 (Man)5 (Asn)1 => (GlcNAc)3 (Man)3 (Asn)1. G00013 + 2 H2O <=> G00014 + 2 alpha-D-Mannose (R05984, EC 3.2.1.114). Catalysed by alpha-mannosidase II: 100180083.
Step 2: (GlcNAc)3 (Man)3 (Asn)1 => (GlcNAc)4 (Man)3 (Asn)1. UDP-N-acetyl-D-glucosamine + G00014 <=> UDP + G00015 (R05985, EC 2.4.1.143). Catalysed by alpha-1,6-mannosyl-glycoprotein beta-1,2-N-acetylglucosaminyltransferase: 104265636.
Step 3: (GlcNAc)4 (Man)3 (Asn)1 => (GlcNAc)5 (Man)3 (Asn)1. Reaction R05986. No gene is listed for this step.
Step 4: From the product of step 2: (GlcNAc)4 (Man)3 (Asn)1 => (GlcNAc)5 (Man)3 (Asn)1. UDP-N-acetyl-D-glucosamine + G00015 <=> UDP + G00020 (R05987, EC 2.4.1.145). Catalysed by alpha-1,3-mannosylglycoprotein beta-1,4-N-acetylglucosaminyltransferase A/B: 100178639, 100181865, 100183416, 100187449.
Step 5: (GlcNAc)5 (Man)3 (Asn)1 => (GlcNAc)6 (Man)3 (Asn)1. UDP-N-acetyl-D-glucosamine + G00020 <=> UDP + G00021 (R05991, EC 2.4.1.155). Catalysed by alpha-1,3(6)-mannosylglycoprotein beta-1,6-N-acetyl-glucosaminyltransferase: 100175898, 108949978.
Step 6: (GlcNAc)6 (Man)3 (Asn)1 => (GlcNAc)7 (Man)3 (Asn)1. Reaction R05992. No gene is listed for this step.
Step 7: From the product of step 2: (GlcNAc)4 (Man)3 (Asn)1 => Core fucose. GDP-L-fucose + G00015 <=> GDP + Core fucose (R05988, EC 2.4.1.68). Catalysed by glycoprotein 6-alpha-L-fucosyltransferase: 100175944, 100176073, 100176676, fut8 (100178043), 100178416, 100179563, 100179900, 100180987, fut8 (100181649), 100183339, 100183863, 100184175, 100184494, 100184572, 100186705, 101242198, 101242352, 101242468, 101243140, 104265699, 108950984, 113474122, 113475774.
Step 8: Core fucose => (Gal)2 (GlcNAc)4 (LFuc)1 (Man)3 (Asn)1. 2 UDP-D-galactose + Core fucose <=> 2 UDP + G00017 (R05989, EC 2.4.1.38). Catalysed by beta-1,4-galactosyltransferase 1: 100175041, 100176804, 100185960; beta-1,4-galactosyltransferase 2: 100178997, 100182676, 100184328, b4galt (445802); beta-1,4-galactosyltransferase 3: 100177052.
Step 9: (Gal)2 (GlcNAc)4 (LFuc)1 (Man)3 (Asn)1 => DS 3. Reaction R05990. No gene is listed for this step.

[Further reactions]
(Glc)3 (GlcNAc)2 (Man)9 (PP-Dol)1 + Protein asparagine => Dolichyl diphosphate + (Glc)3 (GlcNAc)2 (Man)9 (Asn)1. Protein asparagine + G00008 <=> Dolichyl diphosphate + G00009 (R05976, EC 2.4.99.18). Catalysed by dolichyl-diphosphooligosaccharide---protein glycosyltransferase: 100177361, 100182725; dolichyl-diphosphooligosaccharide---protein glycosyltransferase subunit 1 (ribophorin I): 100181376; dolichyl-diphosphooligosaccharide---protein glycosyltransferase subunit 2 (ribophorin II): 100176594; dolichyl-diphosphooligosaccharide---protein glycosyltransferase subunit DAD1/OST2: 100186610; dolichyl-diphosphooligosaccharide---protein glycosyltransferase subunit DDOST/WBP1: 100178567; dolichyl-diphosphooligosaccharide---protein glycosyltransferase subunit MAGT1/TUSC3: 100184901; oligosaccharyltransferase complex subunit OSTC: 100186213; dolichyl-diphosphooligosaccharide--protein glycosyltransferase subunit KCP2: 100178814.
Dolichol => Dolichyl phosphate. CTP + Dolichol <=> CDP + Dolichyl phosphate (R01018, EC 2.7.1.108). Catalysed by dolichol kinase: 104266616.
GDP-mannose + Dolichyl phosphate => Dolichyl phosphate D-mannose. GDP-mannose + Dolichyl phosphate <=> GDP + Dolichyl phosphate D-mannose (R01009, EC 2.4.1.83). Catalysed by dolichol-phosphate mannosyltransferase: 100180591.
(GlcNAc)2 (Man)5 (Asn)1 => (GlcNAc)3 (Man)5 (Asn)1. UDP-N-acetyl-D-glucosamine + G00012 <=> UDP + G00013 (R05983, EC 2.4.1.101). Catalysed by alpha-1,3-mannosyl-glycoprotein beta-1,2-N-acetylglucosaminyltransferase: 100179884.
Dolichyl diphosphate => Dolichyl phosphate. Dolichyl diphosphate + H2O <=> Dolichyl phosphate + Orthophosphate (R01004, EC 3.6.1.43). Catalysed by dolichyldiphosphatase: 100177194.
Polyprenol => Dolichol. Dolichol + NADP+ <=> Polyprenol + NADPH + H+ (R12299, EC 1.3.1.94). Catalysed by 3-oxo-5-alpha-steroid 4-dehydrogenase 3 / polyprenol reductase: 100181505.
ditrans,polycis-Polyprenal => Dolichal. Dolichal + NADP+ <=> ditrans,polycis-Polyprenal + NADPH + H+ (R13444, EC 1.3.1.94). Catalysed by 3-oxo-5-alpha-steroid 4-dehydrogenase 3 / polyprenol reductase: 100181505.

[Interactions and regulation (reference wiring, genes placed by orthology)]
100180827 [MAN1B] is linked to 100185200 [MAN1A_C] (relation type not given).
100185200 [MAN1A_C] is linked to 100179884 [MGAT1] (relation type not given).

[Modules complete in this genome]
N-glycan precursor biosynthesis (M00055)
N-glycosylation by oligosaccharyltransferase (M00072)
N-glycan precursor trimming (M00073)
